Organism: Rattus norvegicus (translated from human by orthology)

Regulation collected from pathway and interaction resources:
1. Nrg1 acts on [this gene product] [Cellinker, Wojtowicz2020; PMID 32822567]

Target: Fcamr
Identifier: A0A8I6AQN7